Organism: Eucalyptus grandis

Inferred computationally, by protein orthology, from the curated rice pathway; names of forms and residue numbers follow that pathway's proteins.

Steps in order, forming a cycle whose starting point here is arbitrary:

Step 1: oxaloacetate + acetyl-CoA + H2O => citrate + CoA-SH
OA + Ac-CoA + H2O => CIT + CoA-SH
Location: mitochondrial matrix
Catalyst: Homologues of citrate synthase (LOC_OS02G10070.1), obsolete citrate (Si)-synthase activity (EC 2.3.3.1)
Where:
  OA = oxaloacetate(2-)
  Ac-CoA = acetyl-CoA(4-)
  CIT = citrate(3-)
  CoA-SH = coenzyme A(4-)
  Homologues of citrate synthase (LOC_OS02G10070.1) = any of EUGRSUZ_G03428, LOC104454687
Follows, from another pathway: pyruvate + CoA-SH + NAD+ => acetyl-CoA + CO2 + NADH + H+
Next: step 2

Step 2: citrate <=> isocitrate
CIT => ISCIT
Location: mitochondrial matrix
Catalyst: Homologues of aconitate hydratase 2 (LOC_OS03G04410.1), aconitate hydratase activity (EC 4.2.1.3)
Where:
  ISCIT = D-threo-isocitrate(3-)
  Homologues of aconitate hydratase 2 (LOC_OS03G04410.1) = any of LOC104419619, EUGRSUZ_C03206, LOC104422803
Next: step 3

Step 3: isocitrate + NAD+ => 2-oxoglutarate + CO2 + NADH + H+
ISCIT + NAD+ => 2OG + CO2 + NADH + H+
Location: mitochondrial matrix
Catalyst: IDH (NAD) complex, isocitrate dehydrogenase (NAD+) activity (EC 1.1.1.41)
Where:
  2OG = 2-oxoglutarate(2-)
  IDH (NAD) complex = complex of Homologues of IDH (NAD) r2 (LOC_OS04G40310.1, LOC104435523
  Homologues of IDH (NAD) r2 (LOC_OS04G40310.1 = any of LOC104419019, LOC104419583
Next: step 4

Step 4: 2-oxoglutarate + coA-SH + NAD+ => succinyl-CoA + CO2 + NADH + H+
2OG + CoA-SH + NAD+ => SUCC-CoA + CO2 + NADH + H+
Location: mitochondrial matrix
Catalyst: OGDH complex, obsolete oxoglutarate dehydrogenase (NAD+) activity (EC 1.2.1.105)
Where:
  SUCC-CoA = succinyl-CoA(5-)
  OGDH complex = complex of LOC104453156, LOC104441560, LPDE3-1 (LOC_OS01G22520.1) (LOC104415266)
Next: step 5

Step 5: succinyl-CoA + ADP + orthophosphate => succinate + ATP + CoA-SH
SUCC-CoA + ADP + Pi => SUCCA + ATP + CoA-SH
Location: mitochondrial matrix
Catalyst: SCS dimer, succinate-CoA ligase (ADP-forming) activity (EC 6.2.1.5)
Where:
  SUCCA = succinate(2-)
  SCS dimer = complex of Homologues of SCS alpha (LOC_OS07G38970.1), LOC104456088
  Homologues of SCS alpha (LOC_OS07G38970.1) = any of LOC104456426, LOC104421598
Next: step 6

Step 6: succinate + ubiquinone => fumarate + ubiquinol
SUCCA [mitochondrial matrix] + CoQ [mitochondrial inner membrane] => FUMA [mitochondrial matrix] + QH2 [mitochondrial inner membrane]
Catalyst: SDH complex [mitochondrial inner membrane], succinate dehydrogenase (quinone) activity (EC 1.3.5.1)
Where:
  CoQ = coenzyme Q10
  FUMA = fumarate(2-)
  QH2 = ubiquinol
  SDH complex = complex of EUGRSUZ_I024522, SDH2 subunits, Ghost homologue of SDH3 subunits, Ghost homologue of SDH4 (LOC_Os01g70980)
  SDH2 subunits = any of LOC104423370, LOC104417800
Next: step 7

Step 7: fumarate + H2O <=> malate
FUMA + H2O => MAL
Location: mitochondrial matrix
Catalyst: Homologues of FUM1 (LOC_Os03g21950.1), fumarate hydratase activity (EC 4.2.1.2)
Where:
  MAL = (S)-malate(2-)
  Homologues of FUM1 (LOC_Os03g21950.1) = any of LOC104416418, LOC104456729
Next: step 8, step 9

Step 8: malate + NAD+ <=> oxaloacetate + NADH + H+
MAL + NAD+ => OA + NADH + H+
Location: mitochondrial matrix
Catalyst: Homologues of MDH1 (LOC_OS01G46070.1), L-malate dehydrogenase (NAD+) activity (EC 1.1.1.37)
Where:
  Homologues of MDH1 (LOC_OS01G46070.1) = any of LOC104448518, LOC104450079
Next: step 1

Step 9: MAL [mitochondrial matrix]->PYR [mitochondrial matrix]
MAL + NAD+ => PYR + NADH + H+ + CO2
Location: mitochondrial matrix
Catalyst: Malate dehydrogenase (decarboxylating), malate dehydrogenase (decarboxylating) (NAD+) activity (EC 1.1.1.39)
Where:
  PYR = pyruvate
  Malate dehydrogenase (decarboxylating) = any of LOC104442071, EUGRSUZ_E017132

Genes (23): EUGRSUZ_C03206, EUGRSUZ_E017132, EUGRSUZ_G03428, EUGRSUZ_I024522, LOC104415266, LOC104416418, LOC104417800, LOC104419019, LOC104419583, LOC104419619, LOC104421598, LOC104422803, LOC104423370, LOC104435523, LOC104441560, LOC104442071, LOC104448518, LOC104450079, LOC104453156, LOC104454687, LOC104456088, LOC104456426, LOC104456729

These steps make up the pathway: TCA cycle (plant)
Plant Reactome R-EGR-1119533; GO: tricarboxylic acid cycle (GO:0006099)

Part of: Generation of precursor metabolites and energy